Gut microbiome atlas model msp_1656: Glycolysis / Gluconeogenesis
Organism: unclassified Lachnospiraceae (metagenomic species pangenome msp_1656)
17 reactions.
The model file names no subsystems; reactions are grouped by the subsystem or pathway that their identifiers have in BiGG, VMH, KEGG or MetaCyc, so a group may be only a fragment of its pathway.

- ATP + Oxaloacetate + H+ -> ADP + CO2 + Phosphoenolpyruvate in the cytosol. ATP:oxaloacetate carboxy-lyase (transphosphorylating) (EC 4.1.1.49), no gene assigned.
- ADP + Phosphoenolpyruvate -> ATP + Pyruvate in the cytosol. ATP:pyruvate O2-phosphotransferase (EC 2.7.1.40), no gene assigned.
- Pyruvate + TPP + H+ -> CO2 + 2-Hydroxyethyl-ThPP in the cytosol. pyruvate:thiamin diphosphate acetaldehydetransferase (EC 1.2.4.1, 2.2.1.6, 4.1.1.1), no gene assigned.
- NADH + Pyruvate + H+ -> NAD + L-Lactate in the cytosol. (S)-Lactate:NAD+ oxidoreductase (EC 1.1.1.27), no gene assigned.
- CoA + Pyruvate + 2 Oxidizedferredoxin -> CO2 + Acetyl-CoA + 2 H+ + 2 Reducedferredoxin in the cytosol. pyruvate:ferredoxin 2-oxidoreductase (CoA-acetylating) (EC 1.2.7.1), no gene assigned.
- Oxaloacetate + GTP + H+ -> CO2 + GDP + Phosphoenolpyruvate in the cytosol. GTP:oxaloacetate carboxy-lyase (transphosphorylating) (EC 4.1.1.32), no gene assigned.
- Oxaloacetate + H+ + ITP -> CO2 + Phosphoenolpyruvate + IDP in the cytosol. ITP:oxaloacetate carboxy-lyase (transphosphorylating) (EC 4.1.1.32), no gene assigned.
- NAD + Ethanol <-> NADH + H+ + Acetaldehyde in the cytosol. Ethanol:NAD+ oxidoreductase (EC 1.1.1.1, 1.1.1.71), no gene assigned.
- H2O + NAD + Acetaldehyde -> NADH + Acetate + 2 H+ in the cytosol. Acetaldehyde:NAD+ oxidoreductase (EC 1.2.1.3, 1.2.1.5), no gene assigned.
- Glucose-1-phosphate <-> D-glucose-6-phosphate in the cytosol. alpha-D-Glucose 1-phosphate 1,6-phosphomutase (EC 5.4.2.2, 5.4.2.5), no gene assigned.
- D-glucose-6-phosphate <-> beta-D-Glucose 6-phosphate in the cytosol. alpha-D-Glucose 6-phosphate ketol-isomerase (EC 5.1.3.15, 5.3.1.9), no gene assigned.
- beta-D-Glucose 6-phosphate <-> D-fructose-6-phosphate in the cytosol. beta-D-Glucose 6-phosphate ketol-isomerase (EC 5.3.1.9), no gene assigned.
- H2O + NADP + Glyceraldehyde3-phosphate -> NADPH + 2 H+ + 3-Phosphoglycerate in the cytosol. D-glyceraldehyde 3-phosphate:NADP+ oxidoreductase (EC 1.2.1.9), no gene assigned.
- H+ + Salicin + Protein N-pros-phosphohistidine -> Salicin-6P + Protein histidine in the cytosol. Protein-N(pai)-phosphohistidine:sugar N(pai)-phosphotransferase (EC 2.7.1.69), no gene assigned.
- H2O + Salicin-6P -> beta-D-Glucose 6-phosphate + Saligenin in the cytosol. Salicin 6-phosphate glucohydrolase (EC 3.2.1.86), no gene assigned.
- H+ + Ursin + Protein N-pros-phosphohistidine -> Arbutin-6P + Protein histidine in the cytosol. Protein-N(pai)-phosphohistidine:sugar N(pai)-phosphotransferase (EC 2.7.1.69), no gene assigned.
- H2O + Arbutin-6P -> Quinol + beta-D-Glucose 6-phosphate in the cytosol. Arbutin 6-phosphate glucohydrolase (EC 3.2.1.86), no gene assigned.